minor CHO metabolism
Chlamydomonas reinhardtii, MapMan bin assignment (MapMan 3, JGI v5.5)

Identifier: 3
Child terms with annotated genes: minor CHO metabolism > trehalose (11); minor CHO metabolism > others (40); minor CHO metabolism > others;misc (3); minor CHO metabolism > myo-inositol (11); minor CHO metabolism > sugar alcohols (65); minor CHO metabolism > callose;protein (10); minor CHO metabolism > others;cell wall (13); minor CHO metabolism > sugar alcohols;RNA (1); minor CHO metabolism > others;nucleotide metabolism (2); minor CHO metabolism > others;redox (1); minor CHO metabolism > raffinose family (1); minor CHO metabolism > galactose (6); minor CHO metabolism > others;secondary metabolism (2); minor CHO metabolism > others;RNA (2); minor CHO metabolism > callose (9); minor CHO metabolism > misc;PS (3); minor CHO metabolism > others;protein (4); minor CHO metabolism > others;PS (1); minor CHO metabolism > sugar alcohols;misc (3); minor CHO metabolism > sugar kinases (1); minor CHO metabolism > sugar alcohols;stress (1); minor CHO metabolism > others;amino acid metabolism (1); minor CHO metabolism > others;hormone metabolism (1); minor CHO metabolism > galactose;stress (1); minor CHO metabolism > others;major CHO metabolism (5); minor CHO metabolism > sugar alcohols;PS (1)

minor CHO metabolism > trehalose (11):
CHLRE_16g686200v5 CHLRE_16g662350v5 CHLRE_06g278221v5 CHLRE_03g195600v5 CHLRE_12g497750v5 CHLRE_03g195550v5 CHLRE_08g362350v5 CHLRE_08g362200v5 CHLRE_08g362300v5 CHLRE_08g362400v5 CHLRE_08g362250v5

minor CHO metabolism > others (40):
CHLRE_15g641000v5 CHLRE_06g250500v5 CHLRE_02g141706v5 CHLRE_03g201327v5 CHLRE_04g216350v5 CHLRE_10g425550v5 CHLRE_12g518900v5 CHLRE_17g701100v5 CHLRE_04g231810v5 CHLRE_06g294450v5 CHLRE_05g234664v5 CHLRE_08g374436v5 CHLRE_06g302900v5 CHLRE_10g432900v5 CHLRE_16g684750v5 CHLRE_06g262050v5 CHLRE_17g715421v5 CHLRE_06g276050v5 CHLRE_07g347100v5 CHLRE_03g195050v5 CHLRE_03g173800v5 CHLRE_12g532600v5 CHLRE_17g715450v5 CHLRE_02g104900v5 CHLRE_02g083600v5
CHLRE_13g607450v5 CHLRE_17g715050v5 CHLRE_02g095127v5 CHLRE_17g699900v5 CHLRE_09g387050v5 CHLRE_02g094650v5 CHLRE_16g676700v5 CHLRE_05g234651v5 CHLRE_16g677450v5 CHLRE_07g353230v5 CHLRE_09g395646v5 CHLRE_12g538200v5 CHLRE_10g424500v5 CHLRE_01g016528v5 CHLRE_03g190450v5

minor CHO metabolism > others;misc (3):
- CHLRE_01g048350v5 (uncharacterized protein)
- CHLRE_08g375500v5 (uncharacterized protein)
- CHLRE_16g696000v5 (uncharacterized protein)

minor CHO metabolism > myo-inositol (11):
- CHLRE_13g563550v5 (uncharacterized protein)
- CHLRE_03g180250v5 (uncharacterized protein)
- CHLRE_02g109600v5 (uncharacterized protein)
- CHLRE_02g085900v5 (inositol monophosphatase family protein)
- CHLRE_12g555450v5 (uncharacterized protein)
- CHLRE_17g723550v5 (inositol monophosphatase family protein)
- CHLRE_01g025850v5 (uncharacterized protein)
- CHLRE_08g376100v5 (uncharacterized protein)
- CHLRE_12g530050v5 (uncharacterized protein)
- CHLRE_07g352400v5 (uncharacterized protein)
- CHLRE_06g278202v5 (L-galactose-1-phosphate phosphatase)

minor CHO metabolism > sugar alcohols (65):
CHLRE_01g003250v5 CHLRE_01g004750v5 CHLRE_01g015103v5 CHLRE_01g015500v5 CHLRE_01g031550v5 CHLRE_01g036300v5 CHLRE_01g039101v5 CHLRE_01g045400v5 CHLRE_01g050200v5 CHLRE_02g095057v5 CHLRE_02g110100v5 CHLRE_02g142400v5 CHLRE_03g169601v5 CHLRE_03g174650v5 CHLRE_03g184250v5 CHLRE_03g205200v5 CHLRE_04g225400v5 CHLRE_04g226350v5 CHLRE_04g228250v5 CHLRE_05g234000v5 CHLRE_05g238761v5 CHLRE_06g250400v5 CHLRE_06g296650v5 CHLRE_06g302200v5 CHLRE_06g305750v5
CHLRE_06g305950v5 CHLRE_07g327079v5 CHLRE_07g342650v5 CHLRE_07g343250v5 CHLRE_07g343300v5 CHLRE_07g343500v5 CHLRE_07g343534v5 CHLRE_07g343600v5 CHLRE_07g343650v5 CHLRE_07g344800v5 CHLRE_09g386300v5 CHLRE_09g398800v5 CHLRE_09g398950v5 CHLRE_09g401441v5 CHLRE_10g431550v5 CHLRE_10g450700v5 CHLRE_10g457297v5 CHLRE_11g467594v5 CHLRE_12g485200v5 CHLRE_12g487300v5 CHLRE_12g499050v5 CHLRE_12g501403v5 CHLRE_12g528614v5 CHLRE_12g543902v5 CHLRE_13g562700v5
CHLRE_13g579250v5 CHLRE_13g584050v5 CHLRE_13g606450v5 CHLRE_13g607650v5 CHLRE_14g612900v5 CHLRE_14g629464v5 CHLRE_14g632050v5 CHLRE_16g656433v5 CHLRE_16g681353v5 CHLRE_16g684500v5 CHLRE_17g723700v5 CHLRE_17g730400v5 CHLRE_17g739515v5 CHLRE_17g746297v5 CHLRE_17g746847v5

minor CHO metabolism > callose;protein (10):
- CHLRE_01g030600v5 (uncharacterized protein)
- CHLRE_03g154250v5 (uncharacterized protein)
- CHLRE_04g223225v5 (uncharacterized protein)
- CHLRE_06g267250v5 (uncharacterized protein)
- CHLRE_07g317300v5 (uncharacterized protein)
- CHLRE_09g393850v5 (uncharacterized protein)
- CHLRE_11g477950v5 (uncharacterized protein)
- CHLRE_13g582713v5 (uncharacterized protein)
- CHLRE_14g630750v5 (uncharacterized protein)
- CHLRE_16g649100v5 (uncharacterized protein)

minor CHO metabolism > others;cell wall (13):
CHLRE_02g083800v5, CHLRE_02g147650v5, CHLRE_03g169400v5, CHLRE_06g268550v5, CHLRE_06g278185v5, CHLRE_07g357200v5, CHLRE_09g387171v5, CHLRE_12g532450v5, CHLRE_12g556350v5, CHLRE_13g565800v5, CHLRE_14g626900v5, CHLRE_16g672800v5, CHLRE_16g692650v5

minor CHO metabolism > sugar alcohols;RNA (1):
- CHLRE_07g321700v5 (uncharacterized protein)

minor CHO metabolism > others;nucleotide metabolism (2):
CHLRE_03g185850v5 CHLRE_07g331800v5

minor CHO metabolism > others;redox (1):
- CHLRE_14g630400v5 (uncharacterized protein)

minor CHO metabolism > raffinose family (1):
- CHLRE_16g666334v5 (uncharacterized protein)

minor CHO metabolism > galactose (6):
CHLRE_01g026200v5 CHLRE_01g026250v5 CHLRE_03g185300v5 CHLRE_06g287100v5 CHLRE_16g678900v5 CHLRE_17g732300v5

minor CHO metabolism > others;secondary metabolism (2):
- CHLRE_09g394658v5 (uncharacterized protein)
- CHLRE_16g692800v5 (uncharacterized protein)

minor CHO metabolism > others;RNA (2):
CHLRE_06g254150v5, CHLRE_06g278175v5

minor CHO metabolism > callose (9):
- CHLRE_04g214650v5 (uncharacterized protein)
- CHLRE_03g183700v5 (uncharacterized protein)
- CHLRE_03g198200v5 (uncharacterized protein)
- CHLRE_12g545900v5 (uncharacterized protein)
- CHLRE_04g214690v5 (uncharacterized protein)
- CHLRE_03g185350v5 (uncharacterized protein)
- CHLRE_03g185000v5 (uncharacterized protein)
- CHLRE_06g302050v5 (uncharacterized protein)
- CHLRE_13g574900v5 (uncharacterized protein)

minor CHO metabolism > misc;PS (3):
CHLRE_03g168700v5 CHLRE_06g271400v5 CHLRE_10g438100v5

minor CHO metabolism > others;protein (4):
- CHLRE_01g045640v5 (uncharacterized protein)
- CHLRE_10g439650v5 (uncharacterized protein)
- CHLRE_18g749697v5 (uncharacterized protein)
- CHLRE_09g386550v5 (uncharacterized protein)

minor CHO metabolism > others;PS (1):
CHLRE_17g701450v5

minor CHO metabolism > sugar alcohols;misc (3):
- CHLRE_05g248150v5 (uncharacterized protein)
- CHLRE_10g460350v5 (uncharacterized protein)
- CHLRE_17g707300v5 (uncharacterized protein)

minor CHO metabolism > sugar kinases (1):
CHLRE_02g098150v5

minor CHO metabolism > sugar alcohols;stress (1):
- CHLRE_03g159800v5 (uncharacterized protein)

minor CHO metabolism > others;amino acid metabolism (1):
CHLRE_01g039850v5

minor CHO metabolism > others;hormone metabolism (1):
CHLRE_10g461900v5

minor CHO metabolism > galactose;stress (1):
- CHLRE_10g423450v5 (uncharacterized protein)

minor CHO metabolism > others;major CHO metabolism (5):
- CHLRE_12g501900v5 (uncharacterized protein)
- CHLRE_12g501850v5 (uncharacterized protein)
- CHLRE_12g507051v5 (uncharacterized protein)
- CHLRE_12g488000v5 (uncharacterized protein)
- CHLRE_12g488050v5 (uncharacterized protein)

minor CHO metabolism > sugar alcohols;PS (1):
CHLRE_12g497300v5
